# Vesicle trafficking > endocytic trafficking > ESCRT-mediated sorting > ESCRT-III complex

Organism: Zea mays
Source: MapMan bin assignment (PLAZA 5.0)

Vesicle trafficking > endocytic trafficking > ESCRT-mediated sorting > ESCRT-III complex > component VPS20 (2):
- LOC100272755 (uncharacterized LOC100272755)
- LOC100216677 (Vacuolar protein sorting-associated protein 20 homolog 2)

Vesicle trafficking > endocytic trafficking > ESCRT-mediated sorting > ESCRT-III complex > component VPS32/SNF7 (6):
LOC100191358, LOC100191382, LOC100281033, LOC100286131, LOC103654298, Zm00001eb386760

Vesicle trafficking > endocytic trafficking > ESCRT-mediated sorting > ESCRT-III complex > component VPS2/CHMP2 (5):
- LOC100193992 (uncharacterized LOC100193992)
- LOC100282251 (uncharacterized LOC100282251)
- LOC100284170 (charged multivesicular body protein 2a)
- LOC100284688 (charged multivesicular body protein 2a)
- LOC103647208 (vacuolar protein sorting-associated protein 2 homolog 1-like)

Vesicle trafficking > endocytic trafficking > ESCRT-mediated sorting > ESCRT-III complex > component VPS24 (1):
- LOC100216894 (uncharacterized LOC100216894)

Vesicle trafficking > endocytic trafficking > ESCRT-mediated sorting > ESCRT-III complex > associated component VPS46/CHMP1 (1):
LOC542116

Vesicle trafficking > endocytic trafficking > ESCRT-mediated sorting > ESCRT-III complex > associated component VPS60 (2):
- LOC100273036 (uncharacterized LOC100273036)
- LOC100284928 (uncharacterized LOC100284928)

Vesicle trafficking > endocytic trafficking > ESCRT-mediated sorting > ESCRT-III complex > associated component FREE1 (3):
LOC100273158, LOC100279323, Zm00001eb065070

Vesicle trafficking > endocytic trafficking > ESCRT-mediated sorting > ESCRT-III complex > regulatory component PROS (1):
Zm00001eb172890

Identifier: 22.4.1.3
Parent bin: Vesicle trafficking > endocytic trafficking > ESCRT-mediated sorting
Child terms with annotated genes: Vesicle trafficking > endocytic trafficking > ESCRT-mediated sorting > ESCRT-III complex > component VPS20 (2); Vesicle trafficking > endocytic trafficking > ESCRT-mediated sorting > ESCRT-III complex > component VPS32/SNF7 (6); Vesicle trafficking > endocytic trafficking > ESCRT-mediated sorting > ESCRT-III complex > component VPS2/CHMP2 (5); Vesicle trafficking > endocytic trafficking > ESCRT-mediated sorting > ESCRT-III complex > component VPS24 (1); Vesicle trafficking > endocytic trafficking > ESCRT-mediated sorting > ESCRT-III complex > associated component VPS46/CHMP1 (1); Vesicle trafficking > endocytic trafficking > ESCRT-mediated sorting > ESCRT-III complex > associated component VPS60 (2); Vesicle trafficking > endocytic trafficking > ESCRT-mediated sorting > ESCRT-III complex > associated component FREE1 (3); Vesicle trafficking > endocytic trafficking > ESCRT-mediated sorting > ESCRT-III complex > regulatory component PROS (1)
